LOC106303138 targets
Brassica oleracea, PlantRegMap

Product: transcription factor MYB98-like
Method: promoter motif matches that lie in conserved elements or pass the FunTFBS conservation filter

Targets with a functional binding site (FunTFBS) (16):
LOC106296401, LOC106297400, LOC106299746, LOC106303190, LOC106304218, LOC106304396, LOC106305995, LOC106307849, LOC106308150, LOC106313056, LOC106326068, LOC106328891, LOC106329590, LOC106335342, TRNAA-UGC, TRNAY-GUA

Targets with a motif in a conserved element (83):
LOC106307328, LOC106296853, LOC106295942, LOC106323087, LOC106312623, LOC106301166, LOC106325077, LOC106292916, LOC106336085, LOC106337253, LOC106304982, LOC106302085, LOC106294772, LOC106324907, LOC106301447, LOC106343242, TRNAG-GCC, LOC106339728, LOC106298769, LOC106306093, LOC106309978, LOC106296168, LOC106344857, LOC106333563, LOC106342171,
LOC106342305, TRNAA-AGC, LOC106313003, LOC106328212, LOC106337148, LOC106314003, LOC106308375, LOC106342226, LOC106317124, LOC106311500, LOC106310690, LOC106336804, LOC106314109, LOC106292500, LOC106332288, LOC106333047, LOC106336123, LOC106339796, LOC106302270, LOC106340335, LOC106326977, LOC106294132, LOC106338715, LOC106312280, LOC106313835,
LOC106319273, LOC106312769, LOC106309574, LOC106340189, LOC106343656, LOC106332276, LOC106311019, LOC106332213, LOC106337795, LOC106306481, LOC106341684, LOC106318804, LOC106343849, LOC106295065, LOC106319597, LOC106338968, LOC106336894, LOC106295205, LOC106328171, LOC106317146, LOC106331534, LOC106309337, LOC106301429, LOC106306668, LOC106319833,
LOC106336551, LOC106324669, LOC106292506, LOC106311799, LOC106293837, LOC106328391, LOC106328430, LOC106298312
